# Hippo signaling pathway - multiple species - Microcaecilia unicolor
KEGG pathway muo04392
Organism: Microcaecilia unicolor (Eukaryotes > Animals > Amphibians > Gymnophiona)
Projected from a reference pathway through KEGG orthologs, so not all of it need apply to this organism.
Class: Environmental Information Processing > Signal transduction

Hippo signaling pathways control diverse aspects of cell proliferation, survival, and morphogenesis in eukaryotes. The core organization of these networks is conserved over a billion years of evolution, with related forms described in animals and fungi. In Drosophila and mammals, Hippo/MST co-operate with Mats/Mob1 and Salvador/WW45 to activate Warts/LATS, which negatively regulates Yorkie/YAP. Yorkie/YAP interact with Scalloped/TEAD to promote gene transcriptions and control organ size through the balance between cell proliferation and apoptosis. In C. elegans, WTS-1 YAP-1 EGL-44 axis is conserved and regulates thermotolerance and healthy lifespan. In S. cerevisiae, the LATS-related Dbf2 or Dbf20 kinase in complex with Mob1 controls mitotic exit and cytokinesis, and the Hippo/MST family of kinases, STE-20, modulates Tec1, the putative yeast TEAD ortholog.

Interactions and regulation (reference wiring, genes placed by orthology):
- Key: -> activation, -| inhibition, => induced expression, =| repressed expression, --- binding, -+- dissociation, ..> indirect effect, -/- lost interaction, ... state change.
- DCHS1 -> the complex of WWC1 + NF2/115456574 [NF2] + FRMD6/115464264 [FRMD1] (indirect effect)
- RASSF1 -> STK3
- STK3 -> LATS1/LATS2; MOB1B/MOB1A (phosphorylation)
- LATS1/LATS2 -| YAP1/WWTR1 (phosphorylation)
- RASSF6 -| STK3
- 115474896 [CSNK1E]/115474908 [CSNK1E] -> the complex of WWC1 + NF2/115456574 [NF2] + FRMD6/115464264 [FRMD1] (indirect effect)
- WWC1 -> the complex of SAV1 + STK3 (indirect effect)
- RASSF2/RASSF4 -| STK3
- LATS1/LATS2 -| YAP1 (phosphorylation)
- AJUBA/LIMD1/WTIP -| SAV1; LATS1/LATS2
- YAP1/WWTR1 --- TEAD2 group (TEAD2, TEAD1, TEAD4, TEAD3)
- DCHS1 -> the complex of WWC1 + NF2/115456574 [NF2] (indirect effect)
- 115474896 [CSNK1E]/115474908 [CSNK1E] -> the complex of WWC1 + NF2/115456574 [NF2] (indirect effect)
- WWC1 -> the complex of SAV1 + STK3 (indirect effect)
- YAP1 --- TEAD2 group
- LATS1/LATS2 -| YAP1
- PAK1 -> TEAD2 group (indirect effect)

Genes:
- PAK1 (115468399): serine/threonine-protein kinase PAK 1 [K04409; EC 2.7.11.1]
- STK3 (115479305): serine/threonine kinase 3 [K04412]
- MOB1B (115461078): MOB kinase activator 1 [K06685]
- MOB1A (115469292): MOB kinase activator 1 [K06685]
- LATS1 (115466662): serine/threonine-protein kinase LATS1 isoform X1 [K08791; EC 2.7.11.1]
- LATS2 (115468524): serine/threonine-protein kinase LATS2 [K08791; EC 2.7.11.1]
- 115474896: casein kinase I [K08960; EC 2.7.11.1]
- 115474908: casein kinase I [K08960; EC 2.7.11.1]
- TEAD2 (115466587): transcriptional enhancer factor [K09448]
- TEAD1 (115468871): transcriptional enhancer factor [K09448]
- TEAD4 (115477516): transcriptional enhancer factor [K09448]
- TEAD3 (115481616): transcriptional enhancer factor [K09448]
- RASSF1 (115471713): Ras association domain-containing protein 1 [K09850]
- RASSF2 (115469330): Ras association domain-containing protein 2/4 [K09851]
- RASSF4 (115470208): Ras association domain-containing protein 2/4 [K09851]
- RASSF6 (115461070): Ras association domain-containing protein 6 [K09854]
- DCHS1 (115468232): protocadherin-16/23 [K16507]
- AJUBA (115458013): LIM domain-containing protein [K16682]
- LIMD1 (115470769): LIM domain-containing protein [K16682]
- WTIP (115470858): LIM domain-containing protein [K16682]
- 115456574: merlin [K16684]
- NF2 (115480347): merlin [K16684]
- WWC1 (115475747): protein KIBRA [K16685]
- SAV1 (115477265): scaffold protein salvador [K16686]
- YAP1 (115468487): transcriptional coactivator YAP1 [K16687]
- WWTR1 (115478410): WW domain-containing transcription regulator protein 1 [K16820]
- 115464264: FERM domain-containing protein 1 [K16821]
- FRMD6 (115478047): FERM domain-containing protein 6 [K16822]
